cis-zeatin biosynthesis

Organism: Phaseolus vulgaris
Source: CommonbeanCyc enzyme list, placed on PMN pathways by enzyme name (computationally predicted pathway/genome database)

Identifier: PWY-2781
Synonyms: cis-cytokinins biosynthesis; tRNA-dependent cytokinin biosynthesis
Pathway class: Cytokinin Biosynthesis
Linked pathways: cis-zeatin -> cytokinin-O-glucosides biosynthesis; prenyl diphosphate -> mevalonate pathway I
Evidence in the reference record: experimental
References: PMID 14726522, 11999372

Summary (from the reference record of this pathway):
General Information: cytokinins have profound physiological roles in plants, e.g. promotion of cell division, release of lateral buds from apical dominance, and delay of senescence. The biological activity of cytokinins have long been studied. However, the uncertainty persists as to how different classes of cytokinins play different roles in plant development. The main form of cytokinin in plant cytoplasmic prenylated-tRNAs is cis-zeatin. Although cis-zeatins can sometimes be found in plants in the tRNA-free form [PMID 12228609], and even be the predominant form of cytokinins in the species Cicer arietinum [PMID 9701607], the physiological relevance of cis-hydroxylated cytokinins remains unclear. Indeed, in plants, it has been shown that cis-cytokinins have only low activity. The most biologically-relevant cytokinins have a trans-hydroxylated N6 side-chain. With the uncovered existence of a zeatin cis-trans isomerase [PMID 12231873] came the postulate that cis-type cytokinins could contribute to the synthesis of trans-type cytokinins. This possibility is however thought to be improbable [PMID 14726522]. In Arabidopsis thaliana the trans-type cytokinins are synthesized in plastids from DMAPP precursors originating from the plastidic methylerythritol (MEP) pathway (see trans-zeatin biosynthesis), conversely the cis-type cytokinins are synthesized through prenylation of tRNA molecules in the cytosol using DMAPP precursors originating from the cytosolic mevalonate (MVA) pathway. Key Notes on the Enzymes: so far only one enzyme has been characterized for the tRNA-dependent cytokinin biosynthesis in Arabidopsis. The tRNA isopentenyltransferase activity of the enzyme encoded by IPT2 was demonstrated by heterologous expression of the gene in yeast [PMID 11999372]. To date no enzyme able to catalyze the stereo-specific hydroxylation of the isoprene side chain has been found and it is not known whether this hydroxylation step occurs after pentenylation of the tRNA adenine using DMAPP as a substrate or whether an hydroxylated analogue of DMAPP could give cis-zeatin-tRNA directly [PMID 11999372].

Steps:
1. prenyl diphosphate + an adenosine37 in tRNA => N6-(3-methylbut-2-en-1-yl)-adenosine37 in tRNA + diphosphate (EC 2.5.1.75; RXN0-6274)
   enzyme: tRNA dimethylallyltransferase, encoded by Phvul.007G028100, Phvul.005G067800, Phvul.011G091500
2. N6-(3-methylbut-2-en-1-yl)-adenosine37 in tRNA + dioxygen + a reduced two electron carrier => cis-hydroxy-prenyl-tRNA + H2O + an oxidized electron carrier (RXN-4544)
   no enzyme is linked to this step in the database
3. cis-hydroxy-prenyl-tRNA => cis-zeatin riboside monophosphate (RXN-4545)
   no enzyme is linked to this step in the database
4. cis-zeatin riboside monophosphate + H2O => cis-zeatin riboside + phosphate (RXN-4542)
   no enzyme is linked to this step in the database
5. cis-zeatin riboside + H2O => D-ribofuranose + cis-zeatin (RXN-4541)
   no enzyme is linked to this step in the database

Genes (3): Phvul.007G028100, Phvul.005G067800, Phvul.011G091500
